Phytoene biosynthesis in Streptomyces lasalocidi

Class: Carotenoid biosynthesis. Proteins placed by automatic annotation (unreviewed entries).

Other members. Genes: hpnD (E4U91_30690, A0A4U5WT70), E4U91_02445 (A0A4V6AVA1)
